Organism: Rosellinia necatrix. Proteins placed by automatic annotation (unreviewed entries).

Sub-pathway: protein N(6)-(lipoyl)lysine from octanoyl-[acyl-carrier-protein]
Step 2 of 2: lipoyl synthase (EC 2.8.1.8). Genes: A0A1W2TIN7
  [[Fe-S] cluster scaffold protein carrying a second [4Fe-4S](2+) cluster] + N(6)-octanoyl-L-lysyl-[protein] + 2 oxidized [2Fe-2S]-[ferredoxin] + 2 S-adenosyl-L-methionine + 4 H(+) = [[Fe-S] cluster scaffold protein] + N(6)-[(R)-dihydrolipoyl]-L-lysyl-[protein] + 4 Fe(3+) + 2 hydrogen sulfide + 2 5'-deoxyadenosine + 2 L-methionine + 2 reduced [2Fe-2S]-[ferredoxin] [RHEA:16585]

Pathway: protein lipoylation via endogenous pathway (protein modification) in Rosellinia necatrix.
